RNA biosynthesis > RNA polymerase II-dependent transcription > transcription co-activation > MEDIATOR complex > regulatory kinase module > component MED13
Brassica rapa, MapMan bin assignment (PLAZA 5.0)

Identifier: 15.3.4.4.4.2
Parent bin: RNA biosynthesis > RNA polymerase II-dependent transcription > transcription co-activation > MEDIATOR complex > regulatory kinase module

Genes assigned to this bin (2):
- BraA05t20647Z
- BraA06t23242Z
